Aminosugar metabolism in Gemmiger formicilis ATCC 27749
Subsystem of AGORA2 Gemmiger formicilis ATCC 27749, a genome-scale metabolic model of Gemmiger formicilis ATCC 27749, version 2.01. It holds 15 reactions and 23 genes.
Reactions are grouped by the subsystem they have in other AGORA2 strains.

reaction | equation | compartment | EC | gene rule | PMID
AHEXASE3: Hexosaminidase | N,N-diacetylchitobiose + Water <=> 2 N-acetyl-D-glucosamine | cytoplasm | 3.2.1.52 | B5D32_RS06845 or B5D32_RS08305 or B5D32_RS06090 or B5D32_RS06785 | -
AMANAPEr: N-acetylmannosamine 6-phosphate epimerase | N-acetyl-D-mannosamine 6-phosphate(2-) <=> N-acetyl-D-glucosamine 6-phosphate(2-) | cytoplasm | 5.1.3.9 | B5D32_RS09355 | -
AGDC: N-Acetylglucosamine-6-Phosphate Deacetylase | N-acetyl-D-glucosamine 6-phosphate(2-) + Water => Acetate + D-Glucosamine 6-phosphate | cytoplasm | 3.5.1.25 | B5D32_RS11325 | -
G6PDA: Glucosamine-6-Phosphate Deaminase | D-Glucosamine 6-phosphate + Water => D-Fructose 6-phosphate + Ammonium | cytoplasm | 3.5.99.6 | B5D32_RS11320 | -
GF6PTA: Glutamine-Fructose-6-Phosphate Transaminase | D-Fructose 6-phosphate + L-glutamine => D-Glucosamine 6-phosphate + L-glutamate | cytoplasm | 2.6.1.16 | B5D32_RS03460 | -
CDPGHL: CDPglucose 4,6-hydro-lyase | CDPglucose => CDP-4-dehydro-6-deoxy-D-glucose + Water | cytoplasm | 4.2.1.45 | B5D32_RS09370 | -
UAGDP: UDP-N-Acetylglucosamine Diphosphorylase | N-Acetyl-D-glucosamine 1-phosphate + proton + UTP => Diphosphate + UDP-N-acetyl-alpha-D-glucosamine(2-) | cytoplasm | 2.7.7.23 | B5D32_RS02510 and B5D32_RS02510 | -
UAG2E: UDP-N-acetylglucosamine 2-epimerase | UDP-N-acetyl-alpha-D-glucosamine(2-) <=> UDP-N-acetyl-D-mannosamine | cytoplasm | 5.1.3.14 | B5D32_RS02350 or B5D32_RS06220 | -
UACMAMAT: beta-1,4-N-acetylmannosaminyltransferase | UDP-N-acetyl-D-mannosamine + Undecaprenyl diphospho N-acetyl-glucosamine <=> N-Acetyl-beta-D-mannosaminyl-1,4-N-acetyl-D- glucosaminyldiphosphoundecaprenol + proton + UDP | cytoplasm | 2.4.1.187 | B5D32_RS07085 | -
UAG2EMA: UDP-N-acetyl-D-glucosamine 2-epimerase (Hydrolysis) | Water + UDP-N-acetyl-alpha-D-glucosamine(2-) <=> N-acetyl-D-mannosamine + proton + UDP | cytoplasm | 3.2.1.183, 5.1.3.14, 5.1.3.7 | B5D32_RS06220 or B5D32_RS02350 | -
ACNAMS: N-acetylneuraminate synthase | N-acetyl-D-mannosamine + Water + Phosphoenolpyruvate => N-acetylneuraminate + hydrogenphosphate | cytoplasm | 2.5.1.56, 4.1.3.19 | B5D32_RS02360 | -
ACNML: N-Acetylneuraminate lyase | N-acetylneuraminate => N-acetyl-D-mannosamine + Pyruvate | cytoplasm | 4.1.3.3 | B5D32_RS09345 | -
UAG4E: UDP-N-Acetylglucosamine 4-Epimerase | UDP-N-acetyl-alpha-D-glucosamine(2-) <=> UDP-N-acetyl-D-galactosamine(2-) | cytoplasm | 5.1.3.7 | B5D32_RS00985 or B5D32_RS04330 or B5D32_RS07630 or B5D32_RS07255 or B5D32_RS09400 | -
UAGCVT_r: UDP-N-acetylglucosamine 1-carboxyvinyltransferase (EC 2.5.1.7) | Phosphoenolpyruvate + UDP-N-acetyl-alpha-D-glucosamine(2-) <=> hydrogenphosphate + UDP-N-acetyl-3-O-(1-carboxyvinyl)-D-glucosamine | cytoplasm | 2.5.1.7 | B5D32_RS01100 or B5D32_RS03250 | -
UDPGALM: UDPgalactopyranose mutase | UDP-D-galactose(2-) => UDP-D-galacto-1,4-furanose | cytoplasm | 5.4.99.9 | B5D32_RS11930 | -

Genes: B5D32_RS02360, B5D32_RS09345, B5D32_RS11325, B5D32_RS06845, B5D32_RS08305, B5D32_RS06090, B5D32_RS06785, B5D32_RS09355, B5D32_RS09370, B5D32_RS11320, B5D32_RS03460, B5D32_RS07085, B5D32_RS02350, B5D32_RS06220, B5D32_RS00985, B5D32_RS04330, B5D32_RS07630, B5D32_RS07255, B5D32_RS09400, B5D32_RS01100, B5D32_RS03250, B5D32_RS02510, B5D32_RS11930